Phenylalanine metabolism in Klebsiella pneumoniae ERR2221368
Subsystem of AGORA2 Klebsiella pneumoniae ERR2221368, a genome-scale metabolic model of Klebsiella pneumoniae ERR2221368, version 2.01. It holds 22 reactions and 27 genes.
Reactions are grouped by the subsystem they have in other AGORA2 strains.

reaction | equation | compartment | EC | gene rule | PMID
3-hydroxycinnamate hydroxylase | 3-hydroxycinnamic acid + proton + Nicotinamide adenine dinucleotide - reduced + O2 -> 2,3-dihydroxicinnamic acid + Water + Nicotinamide adenine dinucleotide | cytoplasm | 1.14.13.- | ERR2221368.contigs.RAST.CDS.4529 | -
3-(3-hydroxy-phenyl)propionate hydroxylase | 3-(3-hydroxy-phenyl)propionate + proton + Nicotinamide adenine dinucleotide - reduced + O2 -> 3-(2,3-Dihydroxyphenyl)propanoate + Water + Nicotinamide adenine dinucleotide | cytoplasm | 1.14.13.- | ERR2221368.contigs.RAST.CDS.4529 | -
3-deoxy-D-arabino-heptulosonate 7-phosphate synthetase | D-Erythrose 4-phosphate + Water + Phosphoenolpyruvate -> 2-Dehydro-3-deoxy-D-arabino-heptonate 7-phosphate + hydrogenphosphate | cytoplasm | 4.1.2.15 | unknown gene and (ERR2221368.contigs.RAST.CDS.4482 or ERR2221368.contigs.RAST.CDS.3517 or ERR2221368.contigs.RAST.CDS.2315) and unknown gene | -
3-dehydroquinate synthase | 2-Dehydro-3-deoxy-D-arabino-heptonate 7-phosphate -> 3-Dehydroquinate + hydrogenphosphate | cytoplasm | 4.2.3.4 | ERR2221368.contigs.RAST.CDS.2359 | -
3-dehydroquinate dehydratase, irreversible | 3-Dehydroquinate -> 3-Dehydroshikimate + Water | cytoplasm | 4.2.1.10 | ERR2221368.contigs.RAST.CDS.2849 or ERR2221368.contigs.RAST.CDS.1033 | -
shikimate dehydrogenase | 3-Dehydroshikimate + proton + Nicotinamide adenine dinucleotide phosphate - reduced <-> Nicotinamide adenine dinucleotide phosphate + Shikimate | cytoplasm | 1.1.1.25 | ERR2221368.contigs.RAST.CDS.1745 or ERR2221368.contigs.RAST.CDS.47 or ERR2221368.contigs.RAST.CDS.4523 or ERR2221368.contigs.RAST.CDS.2847 or ERR2221368.contigs.RAST.CDS.3653 | -
shikimate kinase | ATP + Shikimate -> ADP + proton + Shikimate 5-phosphate | cytoplasm | 2.7.1.71 | ERR2221368.contigs.RAST.CDS.2360 or ERR2221368.contigs.RAST.CDS.1802 | -
3-phosphoshikimate 1-carboxyvinyltransferase | Phosphoenolpyruvate + Shikimate 5-phosphate <-> 5-O-(1-Carboxyvinyl)-3-phosphoshikimate + hydrogenphosphate | cytoplasm | 2.5.1.19 | ERR2221368.contigs.RAST.CDS.3844 | -
chorismate synthase | 5-O-(1-Carboxyvinyl)-3-phosphoshikimate -> chorismate + hydrogenphosphate | cytoplasm | 4.2.3.5 | ERR2221368.contigs.RAST.CDS.4083 | -
chorismate mutase | chorismate -> Prephenate | cytoplasm | 5.4.99.5 | - | -
L-arogenate:2-oxoglutarate aminotransferase | L-Arogenate + Oxaloacetate <-> L-aspartate + Prephenate | cytoplasm | 2.6.1.57 | ERR2221368.contigs.RAST.CDS.1308 or ERR2221368.contigs.RAST.CDS.3610 | -
prephenate dehydratase | proton + Prephenate -> Carbon dioxide + Water + keto-phenylpyruvate | cytoplasm | 4.2.1.51 | ERR2221368.contigs.RAST.CDS.3520 | -
Phenylalanine Transaminase | 2-Oxoglutarate + L-phenylalanine <-> L-glutamate + keto-phenylpyruvate | cytoplasm | 2.6.1.1, 2.6.1.42, 2.6.1.5, 2.6.1.57, 2.6.1.58, 2.6.1.9 | ERR2221368.contigs.RAST.CDS.3610 or ERR2221368.contigs.RAST.CDS.1308 or (ERR2221368.contigs.RAST.CDS.4126 and unknown gene) | -
Phenylpyruvate:Oxygen Oxidoreductase (Hydroxylating, Decarboxylating) | O2 + keto-phenylpyruvate -> 2-Hydroxyphenylacetate + Carbon dioxide | cytoplasm | 1.13.11.27 | ERR2221368.contigs.RAST.CDS.4521 | -
2-hydroxy-6-ketonona-2,4-dienedioic acid hydrolase | Water + 2-Hydroxy-6-oxonona-2,4-diene-1,9-dioate -> proton + 2-Oxopent-4-enoate + Succinate | cytoplasm | 3.7.1.- | ERR2221368.contigs.RAST.CDS.4531 | -
2-oxopent-4-enoate hydratase | Water + 2-Oxopent-4-enoate -> 4-Hydroxy-2-oxopentanoate | cytoplasm | 4.2.1.80 | ERR2221368.contigs.RAST.CDS.4532 | -
4-hydroxy-2-oxopentanoate aldolase | 4-Hydroxy-2-oxopentanoate -> Acetaldehyde + Pyruvate | cytoplasm | 4.1.3.39 | ERR2221368.contigs.RAST.CDS.4534 | -
2-hydroxy-6-ketononotrienedioate hydrolase | Water + 2-hydroxy-6-ketononatrienedioate -> Fumarate + proton + 2-Oxopent-4-enoate | cytoplasm | 3.7.1.14 | ERR2221368.contigs.RAST.CDS.4531 | -
Melilotate 3-monooxygenase | proton + Melilotate + Nicotinamide adenine dinucleotide - reduced + O2 -> 3-(2,3-Dihydroxyphenyl)propanoate + Water + Nicotinamide adenine dinucleotide | cytoplasm | 1.14.13.4 | ERR2221368.contigs.RAST.CDS.4529 | -
Quinate:pyrroloquinoline-quinone 5-oxidoreductase | Pyrroloquinoline-quinone + Quinate -> 3-Dehydroquinate + Reduced pyrroloquinoline-quinone | cytoplasm | 1.1.99.25 | ERR2221368.contigs.RAST.CDS.4692 | -
Phenylacetaldehyde:NAD+ Oxidoreductase Phenylalanine Metabolism Styrene Degradation | Water + Nicotinamide adenine dinucleotide + phenylacetaldehyde -> 2 proton + Nicotinamide adenine dinucleotide - reduced + phenylacetate | cytoplasm | 1.2.1.5 | ERR2221368.contigs.RAST.CDS.456 | -
Phenylacetate Coenzyme A Ligase | ATP + Coenzyme A + phenylacetate -> AMP + phenylacetyl-CoA(4-) + Diphosphate | cytoplasm | 6.2.1.30 | ERR2221368.contigs.RAST.CDS.482 | -

Genes: ERR2221368.contigs.RAST.CDS.4529, ERR2221368.contigs.RAST.CDS.4083, ERR2221368.contigs.RAST.CDS.4482, ERR2221368.contigs.RAST.CDS.3517, ERR2221368.contigs.RAST.CDS.2315, ERR2221368.contigs.RAST.CDS.2359, ERR2221368.contigs.RAST.CDS.2849, ERR2221368.contigs.RAST.CDS.1033, ERR2221368.contigs.RAST.CDS.4531, ERR2221368.contigs.RAST.CDS.4534, ERR2221368.contigs.RAST.CDS.1308, ERR2221368.contigs.RAST.CDS.3610, ERR2221368.contigs.RAST.CDS.4532, ERR2221368.contigs.RAST.CDS.482, ERR2221368.contigs.RAST.CDS.4126, ERR2221368.contigs.RAST.CDS.3520, ERR2221368.contigs.RAST.CDS.4521, ERR2221368.contigs.RAST.CDS.3844, ERR2221368.contigs.RAST.CDS.4692, ERR2221368.contigs.RAST.CDS.1745, ERR2221368.contigs.RAST.CDS.47, ERR2221368.contigs.RAST.CDS.4523, ERR2221368.contigs.RAST.CDS.2847, ERR2221368.contigs.RAST.CDS.3653, ERR2221368.contigs.RAST.CDS.2360, ERR2221368.contigs.RAST.CDS.1802, ERR2221368.contigs.RAST.CDS.456